Organism: Bombus impatiens. Proteins placed by automatic annotation (unreviewed entries).

Sub-pathway: sn-glycerol 3-phosphate from glycerol
Step 1 of 1: glycerol kinase (EC 2.7.1.30). Genes: LOC100749342 (A0A6P3DKG6), LOC100750022 (A0A6P6FJ50)
  glycerol + ATP = sn-glycerol 3-phosphate + ADP + H(+) [RHEA:21644]

Not placed at a step:
Other members. Genes: LOC100745268 (A0A6P3E286), LOC100744859 (A0A6P3E2G4)

Pathway: glycerol degradation via glycerol kinase pathway (polyol metabolism) in Bombus impatiens.
